# Arginine and proline metabolism - Alienimonas californiensis
KEGG pathway acaf00330
Organism: Alienimonas californiensis (Prokaryotes > Bacteria > Planctomycetota > Alienimonas)
Genes are placed on KEGG's reference pathway by orthology. The organism may not use every step.
Class: Metabolism > Amino acid metabolism

Proline biosynthesis, glutamate => proline (module M00015, complete in this genome):
(1) L-Glutamate => L-Glutamyl 5-phosphate. ATP + L-Glutamate <=> ADP + L-Glutamyl 5-phosphate (R00239, EC 2.7.2.11). Catalysed by glutamate 5-kinase: proB (CA12_22500).
(2) L-Glutamyl 5-phosphate => L-Glutamate 5-semialdehyde. L-Glutamate 5-semialdehyde + Orthophosphate + NADP+ <=> L-Glutamyl 5-phosphate + NADPH + H+ (R03313, EC 1.2.1.41). Catalysed by glutamate-5-semialdehyde dehydrogenase: proA (CA12_41830).
(3) L-Glutamate 5-semialdehyde <=> (S)-1-Pyrroline-5-carboxylate. L-Glutamate 5-semialdehyde <=> (S)-1-Pyrroline-5-carboxylate + H2O (R03314). Non-enzymatic.
(4) (S)-1-Pyrroline-5-carboxylate <=> L-Proline. L-Proline + NADP+ <=> (S)-1-Pyrroline-5-carboxylate + NADPH + H+ (R01251, EC 1.5.1.2). Catalysed by pyrroline-5-carboxylate reductase: proC (CA12_31670).

Proline degradation, proline => glutamate (module M00970, complete in this genome):
(1) L-Proline => (S)-1-Pyrroline-5-carboxylate. L-Proline + Quinone <=> (S)-1-Pyrroline-5-carboxylate + Hydroquinone (R01253, EC 1.5.5.2). Catalysed by RHH-type transcriptional regulator, proline utilization regulon repressor / proline dehydrogenase / delta 1-pyrroline-5-carboxylate dehydrogenase: rocA (CA12_41600).
(2) (S)-1-Pyrroline-5-carboxylate <=> L-Glutamate 5-semialdehyde. L-Glutamate 5-semialdehyde <=> (S)-1-Pyrroline-5-carboxylate + H2O (R03314). Non-enzymatic.
(3) L-Glutamate 5-semialdehyde => L-Glutamate. L-Glutamate 5-semialdehyde + NADP+ + H2O <=> L-Glutamate + NADPH + H+ (R13148, EC 1.2.1.88). Catalysed by RHH-type transcriptional regulator, proline utilization regulon repressor / proline dehydrogenase / delta 1-pyrroline-5-carboxylate dehydrogenase: rocA.

Further reactions:
- N4-Acetylaminobutanal => 4-Acetamidobutanoate. N4-Acetylaminobutanal + NAD+ + H2O <=> 4-Acetamidobutanoate + NADH + H+ (R05050, EC 1.2.1.3). Catalysed by aldehyde dehydrogenase (NAD+): puuC (CA12_08790).
- (S)-1-Pyrroline-5-carboxylate <=> L-Proline. L-Proline + NAD+ <=> (S)-1-Pyrroline-5-carboxylate + NADH + H+ (R01248, EC 1.5.1.2). Catalysed by pyrroline-5-carboxylate reductase: proC.
- 4-Guanidinobutanamide => 4-Guanidinobutanoate. 4-Guanidinobutanamide + H2O <=> 4-Guanidinobutanoate + Ammonia (R03180, EC 3.5.1.4). Catalysed by amidase: gatA_1 (CA12_18660).
- 4-Aminobutyraldehyde => 4-Aminobutanoate. 4-Aminobutyraldehyde + NADP+ + H2O <=> 4-Aminobutanoate + NADPH + H+ (R01986, EC 1.2.1.3). Catalysed by aldehyde dehydrogenase (NAD+): puuC.
- 4-Aminobutyraldehyde => 4-Aminobutanoate. 4-Aminobutyraldehyde + NAD+ + H2O <=> 4-Aminobutanoate + NADH + H+ (R02549, EC 1.2.1.3). Catalysed by aldehyde dehydrogenase (NAD+): puuC.
- Creatinine <=> Creatine. Creatinine + H2O <=> Creatine (R01884, EC 3.5.2.10). Catalysed by creatinine amidohydrolase: crnA (CA12_14580).
- L-Glutamate 5-semialdehyde => L-Glutamate. L-Glutamate 5-semialdehyde + NAD+ + H2O <=> L-Glutamate + NADH + H+ (R00245, EC 1.2.1.88). Catalysed by RHH-type transcriptional regulator, proline utilization regulon repressor / proline dehydrogenase / delta 1-pyrroline-5-carboxylate dehydrogenase: rocA.
- (S)-1-Pyrroline-5-carboxylate => L-Glutamate. (S)-1-Pyrroline-5-carboxylate + NAD+ + 2 H2O <=> L-Glutamate + NADH + H+ (R00707, EC 1.2.1.88). Catalysed by RHH-type transcriptional regulator, proline utilization regulon repressor / proline dehydrogenase / delta 1-pyrroline-5-carboxylate dehydrogenase: rocA.
- L-1-Pyrroline-3-hydroxy-5-carboxylate => Hydroxyproline. Hydroxyproline + NAD+ <=> L-1-Pyrroline-3-hydroxy-5-carboxylate + NADH + H+ (R03291, EC 1.5.1.2). Catalysed by pyrroline-5-carboxylate reductase: proC.
- L-1-Pyrroline-3-hydroxy-5-carboxylate => Hydroxyproline. Hydroxyproline + NADP+ <=> L-1-Pyrroline-3-hydroxy-5-carboxylate + NADPH + H+ (R03293, EC 1.5.1.2). Catalysed by pyrroline-5-carboxylate reductase: proC.
- L-4-Hydroxyglutamate semialdehyde => L-erythro-4-Hydroxyglutamate. L-erythro-4-Hydroxyglutamate + NADH + H+ <=> L-4-Hydroxyglutamate semialdehyde + NAD+ + H2O (R05051, EC 1.2.1.88). Catalysed by RHH-type transcriptional regulator, proline utilization regulon repressor / proline dehydrogenase / delta 1-pyrroline-5-carboxylate dehydrogenase: rocA.
- L-erythro-4-Hydroxyglutamate => (4R)-4-Hydroxy-2-oxoglutarate. L-erythro-4-Hydroxyglutamate + 2-Oxoglutarate <=> (4R)-4-Hydroxy-2-oxoglutarate + L-Glutamate (R05052, EC 2.6.1.1). Catalysed by aspartate aminotransferase: CA12_04330, CA12_31290.
- L-1-Pyrroline-3-hydroxy-5-carboxylate => L-erythro-4-Hydroxyglutamate. L-1-Pyrroline-3-hydroxy-5-carboxylate + NAD+ + 2 H2O <=> L-erythro-4-Hydroxyglutamate + NADH + H+ (R04444, EC 1.2.1.88). Catalysed by RHH-type transcriptional regulator, proline utilization regulon repressor / proline dehydrogenase / delta 1-pyrroline-5-carboxylate dehydrogenase: rocA.
- L-1-Pyrroline-3-hydroxy-5-carboxylate => L-erythro-4-Hydroxyglutamate. L-1-Pyrroline-3-hydroxy-5-carboxylate + NADP+ + 2 H2O <=> L-erythro-4-Hydroxyglutamate + NADPH + H+ (R04445, EC 1.2.1.88). Catalysed by RHH-type transcriptional regulator, proline utilization regulon repressor / proline dehydrogenase / delta 1-pyrroline-5-carboxylate dehydrogenase: rocA.

Modules complete in this genome:
- Proline biosynthesis, glutamate => proline (M00015)
- Proline degradation, proline => glutamate (M00970)
